Kleefstra syndrome
Gallus gallus pathway, WikiPathways WP5351
This pathway was inferred from Homo sapiens pathway WP5351.gpml (WP5351_r134654) with a 83.0% conversion rate.
Classified as: Coffin-Siris syndrome; Kleefstra syndrome 2; Kleefstra syndrome 1; disease pathway; Kleefstra syndrome; altered histone modification pathway

Kleefstra syndrome is a rare genetic disorder (MIM #610253, Orpha:261494). The cause was found first to be a deletion in the region 9q34.2 with the main gene EHMT1, which is a histone methyltransferase and involved in epigenetics, namely histone methylation on histone H3 lysine residues. It also methylates DNA. Similar phenotypes were later found with loss of function mutations in other proteins involved in histone methylation, namely KMT2C (MLL3) located on 7q36.1, MBD5, SMARCB1, and NR1I3 (MIM #617768 Kleefstra syndrome 2).

Interactions (the order is not curated; it follows the arrows of the diagram):
1. BIX-01294 -| EHMT1 (PMID 20434463)
2. EHMT1 -> [Histone modifications]
3. EHMT1 binds Histone H3.3
4. KMT2C -> [Histone modifications]
5. KMT2C binds Histone H3.3
6. KMT2C binds SMARCB1 (PMID 22726846)
7. KMT2C binds NR1I3 (PMID 22726846)
8. KMT2C binds ASH2L:NCOA6:KDM6A:DPY30:RBBP5:PAXIP1:Zn(2+):WDR5:ASC-2/NCOA6 complex (ASCOM):PAGR1:KMT2C complex (PMID 31804488, 23508102, 22266653, 17500065, 12482968)
9. SMARCB1 binds ARID1B:SMARCA4:SMARCC1:SMARCC2:SMARCD1:SMARCD2:SMARCD3:ACTL6A:ACTL6B:SWI/SNF complex:ARID1A:SMARCA2:SMARCB1 complex
10. MBD5 binds DNA
11. MBD5 binds ASXL1:Polycomb repressive deubiquitinase (PR-DUB) complex:BAP1 complex (PMID 24634419)
12. N6-methyl-L-lysine residue => N6,N6-dimethyl-L-lysine residue (catalysed by EHMT1; Rhea 60284; PMID 12004135)
13. S-adenosyl-L-methionine => S-adenosyl-L-homocysteine (catalysed by EHMT1; Rhea 60284; PMID 12004135)
14. RXRA binds NR1I3
15. L-lysine residue => N6-methyl-L-lysine residue (catalysed by KMT2C; PMID 25561738)
16. S-adenosyl-L-methionine => S-adenosyl-L-homocysteine (catalysed by KMT2C; PMID 25561738)

Genes and proteins (26): ARID1B, SMARCA4, SMARCC1, SMARCC2, SMARCD1, SMARCD2, SMARCD3, ACTL6A, ACTL6B, EHMT1, RXRA, ASH2L, ASXL1, NCOA6, MBD5, KDM6A, DPY30, RBBP5, PAXIP1, KMT2C, NR1I3, ARID1A, SMARCB1, BAP1, SMARCA2, PAGR1

Metabolites: S-adenosyl-L-methionine, N6-methyl-L-lysine residue, L-lysine residue, Zn(2+), N6,N6-dimethyl-L-lysine residue, BIX-01294, S-adenosyl-L-homocysteine, DNA

Linked pathways: Histone modifications
Diagram labels: Legend; 9q34.3; Kleefstra syndrome 1; Kleefstra syndrome 2; 7q36.1; Coffin-Sirus syndrome; Nuclear receptor recruiting chromatin modifying complexes; 2q23.1 microdeletion syndrome; Methylated DNA binding questioned; Chromatin remodeling; Histone methylation activity, transcriptional coactivation
Notes on components:
- BIX-01294: 6,7-dimethoxy-2-(4-methyl-1,4-diazepan-1-yl)-N-[1-(phenylmethyl)-4-piperidinyl]-4-quinazolinamine
References:
- Park SH et al. (2019) Cryo-EM structure of the human MLL1 core complex bound to the nucleosome. Nat Commun. PMID 31804488
- Kleefstra T et al. (2012) Disruption of an EHMT1-associated chromatin-modification module causes intellectual disability. Am J Hum Genet. PMID 22726846
- Zhang P et al. (2012) The plasticity of WDR5 peptide-binding cleft enables the binding of the SET1 family of histone methyltransferases. Nucleic Acids Res. PMID 22266653
- Goo YH et al. (2003) Activating signal cointegrator 2 belongs to a novel steady-state complex that contains a subset of trithorax group proteins. Mol Cell Biol. PMID 12482968
- Chang Y et al. (2010) Adding a lysine mimic in the design of potent inhibitors of histone lysine methyltransferases. J Mol Biol. PMID 20434463
- Kleefstra T et al. (2009) Further clinical and molecular delineation of the 9q subtelomeric deletion syndrome supports a major contribution of EHMT1 haploinsufficiency to the core phenotype. J Med Genet. PMID 19264732
- Ogawa H et al. (2002) A complex with chromatin modifiers that occupies E2F- and Myc-responsive genes in G0 cells. Science. PMID 12004135
- Shinsky SA et al. (2015) Biochemical reconstitution and phylogenetic comparison of human SET1 family core complexes involved in histone methylation. J Biol Chem. PMID 25561738
- Cho YW et al. (2007) PTIP associates with MLL3- and MLL4-containing histone H3 lysine 4 methyltransferase complex. J Biol Chem. PMID 17500065
- Baymaz HI et al. (2014) MBD5 and MBD6 interact with the human PR-DUB complex through their methyl-CpG-binding domain. Proteomics. PMID 24634419
- van Nuland R et al. (2013) Quantitative dissection and stoichiometry determination of the human SET1/MLL histone methyltransferase complexes. Mol Cell Biol. PMID 23508102